Organism: Oharaeibacter diazotrophicus. Proteins placed by automatic annotation (unreviewed entries).

Sub-pathway: 3-deoxy-D-manno-octulosonate from D-ribulose 5-phosphate
Step 2 of 3: 3-deoxy-8-phosphooctulonate synthase (EC 2.5.1.55). Genes: kdsA (EDD54_4079, A0A4R6R768)
  D-arabinose 5-phosphate + phosphoenolpyruvate + H2O = 3-deoxy-alpha-D-manno-2-octulosonate-8-phosphate + phosphate [RHEA:14053]

Pathway: 3-deoxy-D-manno-octulosonate biosynthesis (carbohydrate biosynthesis) in Oharaeibacter diazotrophicus.
